Organism: Castanea mollissima. Proteins placed by automatic annotation (unreviewed entries).

Sub-pathway: 2-dehydro-3-deoxy-D-gluconate from pectin
Step 1 of 5: pectinesterase (EC 3.1.1.11). Genes: CMV_026467 (A0A8J4QH78), CMV_027131 (A0A8J4QIT3), CMV_024615 (A0A8J4QMD9), CMV_024047 (A0A8J4QNP8), CMV_018114 (A0A8J4QP58), CMV_016902 (A0A8J4QRV1), CMV_016299 (A0A8J4QSY3), CMV_016903 (A0A8J4QTS0), CMV_016708 (A0A8J4QU26), CMV_016225 (A0A8J4QUS9), CMV_012984 (A0A8J4QYY6), CMV_012315 (A0A8J4R083), CMV_012071 (A0A8J4R0Q9), CMV_012316 (A0A8J4R255), CMV_014307 (A0A8J4R599), CMV_010254 (A0A8J4R5R2), CMV_016709 (A0A8J4R6F8), CMV_011986 (A0A8J4RBW9), CMV_004590 (A0A8J4REN5), CMV_011985 (A0A8J4RFP3), CMV_002769 (A0A8J4RIE6), CMV_002770 (A0A8J4RIL9), CMV_012317 (A0A8J4RIP3), CMV_007561 (A0A8J4RJ03), CMV_006812 (A0A8J4RJ73), CMV_006627 (A0A8J4RJH3), CMV_008853 (A0A8J4RL53), CMV_002772 (A0A8J4RT80), CMV_005110 (A0A8J4RTB4), CMV_002768 (A0A8J4RVE4), CMV_001314 (A0A8J4RW00), CMV_000219 (A0A8J4RZI1), CMV_002771 (A0A8J4S1E4), CMV_023883 (A0A8J4VA70), CMV_020382 (A0A8J4VAE6), CMV_028278 (A0A8J4VC95), CMV_024616 (A0A8J4VCA8), CMV_024297 (A0A8J4VCN2), CMV_019261 (A0A8J4VEU5), CMV_012312 (A0A8J4VJ72), CMV_009996 (A0A8J4VMD5), CMV_009600 (A0A8J4VMT3), CMV_012319 (A0A8J4VN27), CMV_017414 (A0A8J4VQP6), CMV_009599 (A0A8J4VQS4), CMV_006335 (A0A8J4VRB7), CMV_006169 (A0A8J4VRH5), CMV_006334 (A0A8J4VTP5), CMV_006236 (A0A8J4VTS7), CMV_014759 (A0A8J4VU45), CMV_004947 (A0A8J4VUS4), CMV_009997 (A0A8J4VY65), CMV_000015 (A0A8J4VZA2), CMV_003345 (A0A8J4W319), CMV_001823 (A0A8J4W443), CMV_001664 (A0A8J4W483), CMV_001056 (A0A8J4W4M8)
  [(1->4)-alpha-D-galacturonosyl methyl ester](n) + n H2O = [(1->4)-alpha-D-galacturonosyl](n) + n methanol + n H(+) [RHEA:22380]

Not placed at a step:
Other members. Genes: CMV_024734 (A0A8J4QR13), CMV_023135 (A0A8J4QTU9), CMV_013994 (A0A8J4QWW8), CMV_020439 (A0A8J4QYJ3), CMV_013760 (A0A8J4R7N9), CMV_015567 (A0A8J4RAB9), CMV_011236 (A0A8J4RDF0), CMV_008912 (A0A8J4RF88), CMV_001677 (A0A8J4RKH5), CMV_011000 (A0A8J4RM32), CMV_006144 (A0A8J4RVV1), CMV_001363 (A0A8J4RXT8), CMV_001185 (A0A8J4RXW0), CMV_024616 (A0A8J4VHT1), CMV_014200 (A0A8J4VL78), CMV_020286 (A0A8J4VMV6), CMV_017580 (A0A8J4VQI1), CMV_004978 (A0A8J4VT57), CMV_004650 (A0A8J4VV29), CMV_002720 (A0A8J4VXA7)

Pathway: pectin degradation (glycan metabolism) in Castanea mollissima.
